Gut microbiome atlas model msp_0354: Sulfur metabolism
Organism: unclassified Christensenellaceae-Catabacteriaceae (metagenomic species pangenome msp_0354)
3 reactions.
The model file names no subsystems; reactions are grouped by the subsystem or pathway that their identifiers have in BiGG, VMH, KEGG or MetaCyc, so a group may be only a fragment of its pathway.

1. 3'-Phospho-5'-adenylyl sulfate 3'(2')-phosphohydrolase (rxn00360), EC 3.1.3.7
   H2O + 3-phosphoadenylylsulfate → Phosphate + H+ + APS  (cytosol)

2. hydrogen-sulfide:NADP+ oxidoreductase (rxn00623), EC 1.8.1.2, 1.8.2.2
   3 NADPH + 4 H+ + Sulfite → 3 H2O + 3 NADP + H2S  (cytosol)

3. L-Homocysteine hydrogen-sulfide-lyase (deaminating) (rxn00949), EC 4.4.1.2
   H2O + Homocysteine → NH3 + 2-Oxobutyrate + H2S  (cytosol)